MapMan bin: Chromatin organisation > DNA methylation > RNA-directed DNA methylation (RdDM) pathway > RDR2-polymerase accessory protein (CLSY1/2)
Species: Brassica napus
Database: MapMan bin assignment (PLAZA 5.0)
Identifier: 12.5.1.10
Parent bin: Chromatin organisation > DNA methylation > RNA-directed DNA methylation (RdDM) pathway

Genes assigned to this bin (3):
- A08p12990
- A10p19550
- C09p55760
